Methionine Metabolism in Tropicimonas sediminicola DSM 29339
Subsystem of EMBL GEMs Tropicimonas sediminicola DSM 29339, a genome-scale metabolic model of Tropicimonas sediminicola DSM 29339. It holds 16 reactions and 15 genes.
The model file names no subsystems; reactions are grouped by the subsystem or pathway that their identifiers have in BiGG, VMH, KEGG or MetaCyc, so a group may be only a fragment of its pathway.

reaction | equation | compartment | EC | gene rule | PMID
Adenosylhomocysteinase | S-Adenosyl-L-homocysteine + H2O ⇌ Adenosine + L-Homocysteine | cytosol | 3.3.1.1 | WP_089234591.1 | -
Methionine synthase | 5-Methyltetrahydrofolate + L-Homocysteine → H+ + L-Methionine + 5,6,7,8-Tetrahydrofolate | cytosol | 2.1.1.13 | WP_089231985.1 or WP_089233966.1 | -
Methionine adenosyltransferase | ATP + H2O + L-Methionine → S-Adenosyl-L-methionine + Phosphate + Diphosphate | cytosol | 2.5.1.6 | WP_089230900.1 | -
Methionine g lyase | H2O + L-Methionine → 2-Oxobutanoate + Ammonium + Methanethiol | cytosol | 4.4.1.11 | WP_089235156.1 | -
Methionine oxidation (spontaneous) | Hydrogen peroxide + L-Methionine → H2O + L-Methionine Sulfoxide | cytosol | - | none (spontaneous) | -
L-methionine-S-oxide reductase | L-Methionine Sulfoxide + Reduced thioredoxin → H2O + L-Methionine + Oxidized thioredoxin | cytosol | 1.8.4.14 | (WP_089230631.1 and WP_089232478.1) or (WP_089230631.1 and WP_089235195.1) or (WP_089232478.1 and WP_089234604.1) or (WP_089234604.1 and WP_089235195.1) | -
Methionine oxidation 2 (spontaneous) | Hydrogen peroxide + L-Methionine → H2O + L-methionine-R-sulfoxide | cytosol | - | none (spontaneous) | -
L-methionine-R-sulfoxide reductase | L-methionine-R-sulfoxide + Reduced thioredoxin → H2O + L-Methionine + Oxidized thioredoxin | cytosol | 1.8.4.14 | WP_089232757.1 or (WP_089230631.1 and WP_089232757.1) or (WP_089232757.1 and WP_089234604.1) | -
METS | 5-Methyltetrahydrofolate + L-Homocysteine → L-Methionine + 5,6,7,8-Tetrahydrofolate | cytosol | 2.1.1.13 | WP_089233966.1 | -
Homoserine O trans acetylase | Acetyl-CoA + L-Homoserine ⇌ CoA + O Acetyl L homoserine | cytosol | 2.3.1.31 | WP_089231741.1 or WP_089232019.1 | -
O acetylhomoserine  thiol  lyase | Hydrogen sulfide + O Acetyl L homoserine → Acetate + H+ + L-Homocysteine | cytosol | 2.5.1.49 | WP_089232019.1 | -
Homoserine O-succinyltransferase | L-Homoserine + Succinyl-CoA → CoA + O-Succinyl-L-homoserine | cytosol | 2.3.1.46 | WP_089231741.1 | -
O-succinylhomoserine lyase (L-cysteine) | L-Cysteine + O-Succinyl-L-homoserine → L-Cystathionine + H+ + Succinate | cytosol | 2.5.1.48 | WP_089232457.1 and WP_089235156.1 | -
Cystathionine b-lyase | L-Cystathionine + H2O → L-Homocysteine + Ammonium + Pyruvate | cytosol | 4.4.1.8 | WP_089232019.1 or WP_089233311.1 or WP_089234003.1 | -
O-succinylhomoserine lyase (H2S) | Hydrogen sulfide + O-Succinyl-L-homoserine → H+ + L-Homocysteine + Succinate | cytosol | 2.5.1.48 | WP_089232019.1 | -
O succinylhomoserine lyase  elimination   reversible | H2O + O-Succinyl-L-homoserine → 2-Oxobutanoate + H+ + Ammonium + Succinate | cytosol | 4.2.99.9 | WP_089232457.1 and WP_089235156.1 | -